# Borrelia nietonii YOR

Carbohydrate-active enzymes of this genome, by CAZy family (locus or protein name [GenBank protein]).
Taxonomy ID: 1293576
Lineage: cellular organisms; Bacteria; Pseudomonadati; Spirochaetota; Spirochaetia; Spirochaetales; Borreliaceae; Borrelia; Borrelia nietonii
Glycoside Hydrolases (GH) in 7 proteins; GlycosylTransferases (GT) in 6 proteins; Carbohydrate Esterases (CE) in 1 proteins; Carbohydrate-Binding Modules (CBM) in 3 proteins

GH3 (2): bhYOR_000623 [UPA09312.1]; bhYOR_000002 [UPA08751.1]
GH23 (1): bhYOR_000257 [UPA09544.1]
GH63 (1): bhYOR_000371 [UPA09088.1]
GH77 (1): bhYOR_000159 (MalQ) [UPA08893.1]
GH170 (1): bhYOR_001164 [UPA09854.1]
GHnc (1): bhYOR_000527 [UPA09229.1]
GT2 (1): bhYOR_000575 [UPA09273.1]
GT4 (1): bhYOR_000451 [UPA09159.1]
GT28 (1): bhYOR_000777 (MurG) [UPA09446.1]
GT51 (1): bhYOR_000739 [UPA09412.1]
GT119 (2): bhYOR_000726 (RodA) [UPA09399.1]; bhYOR_000300 (FtsW) [UPA09023.1]
CE9 (1): bhYOR_000146 (NagA) [UPA08881.1]
CBM50 (1): bhYOR_000772 [UPA09441.1]
CBM50+CBM50 (1): bhYOR_000260 [UPA08984.1]
CBM50+CBM50+CBM50+CBM50 (1): bhYOR_000629 [UPA09317.1]